Alpha-ribazole biosynthesis in Pseudoruegeria aquimaris

Class: Nucleoside biosynthesis. Proteins placed by automatic annotation (unreviewed entries).

Sub-pathway: alpha-ribazole from 5,6-dimethylbenzimidazole
Step 1 of 2: nicotinate-nucleotide--dimethylbenzimidazole phosphoribosyltransferase (EC 2.4.2.21). Genes: cobU (PSA7680_01636, A0A1Y5SA21)
  5,6-dimethylbenzimidazole + nicotinate beta-D-ribonucleotide = alpha-ribazole 5'-phosphate + nicotinate + H(+) [RHEA:11196]
